L-phenylalanine biosynthesis in Allorhizobium borbori

Class: Amino-acid biosynthesis. Proteins placed by automatic annotation (unreviewed entries).

Sub-pathway: phenylpyruvate from prephenate
Step 1 of 1: prephenate dehydratase (EC 4.2.1.51). Genes: GGQ66_000327 (A0A7W6P0G0)
  prephenate + H(+) = 3-phenylpyruvate + CO2 + H2O [RHEA:21648]
